L-methionine biosynthesis II (plants)

Organism: Catharanthus roseus
Source: CroseusCyc enzyme list, placed on PMN pathways by enzyme name (computationally predicted pathway/genome database)

Steps:
1. L-homoserine + ATP => H+ + O-phospho-L-homoserine + ADP (EC 2.7.1.39; HOMOSERKIN-RXN)
   enzyme: homoserine kinase, encoded by CRO_137091, CRO_111427
2. L-cysteine + O-phospho-L-homoserine => L-cystathionine + phosphate (EC 2.5.1.48; CYSPH-RXN)
   no enzyme is linked to this step in the database
3. L-cystathionine => 2-aminoprop-2-enoate + L-homocysteine (EC 4.4.1.8; RXN-15131)
   no enzyme is linked to this step in the database
4. 2-aminoprop-2-enoate => 2-iminopropanoate (RXN-15124; spontaneous)
5. 2-iminopropanoate + H2O => pyruvate + ammonium (EC 3.5.99.10; RXN-15127; spontaneous)
   enzyme: 2-iminopropanoate deaminase, encoded by CRO_130642
6. 5-methyltetrahydropteroyl tri-L-glutamate + L-homocysteine => tetrahydropteroyl tri-L-glutamate + L-methionine (EC 2.1.1.14; HOMOCYSMET-RXN)
   enzyme: cobalamin-independent homocysteine transmethylase, encoded by CRO_129663
   follows step 3

Genes (4): CRO_137091, CRO_111427, CRO_130642, CRO_129663

Identifier: PWY-702
Synonyms: L-methionine biosynthesis via O-phospho-homoserine
Pathway class: L-methionine De Novo Biosynthesis
Part of: superpathway of L-lysine, L-threonine and L-methionine biosynthesis II
Evidence in the reference record: computational

Summary (from the reference record of this pathway):
Methionine biosynthesis in plants differs from that in microorganisms. O-phospho-homoserine, instead of O-succinyl-homoserine, is the intermediate converting homoserine to cystathionine. Plants can utilize 5-methyltetrahydropteroyltriglutamate, S-methylmethionine, and S-adenosylmethionine as methyl donors in converting homocysteine to methionine.
